Pathway: Protein export - Shewanella aestuarii
KEGG pathway saes03060
Organism: Shewanella aestuarii (Prokaryotes > Bacteria > other Gammaproteobacteria > Shewanella)
Derived from the reference map by orthology, which does not show that the pathway is active here.
Class: Genetic Information Processing > Folding, sorting and degradation

[Genes]
* secY (HBH39_00850): preprotein translocase subunit SecY [K03076]
* secE (HBH39_00685): preprotein translocase subunit SecE [K03073]
* secG (HBH39_04115): preprotein translocase subunit SecG [K03075]
* secD (HBH39_11520): protein translocase subunit SecD [K03072]
* secF (HBH39_11515): protein translocase subunit SecF [K03074]
* yajC (HBH39_11525): preprotein translocase subunit YajC [K03210]
* yidC (HBH39_17515): membrane protein insertase YidC [K03217]
* secA (HBH39_16225): preprotein translocase subunit SecA [K03070; EC 7.4.2.8]
* secB (HBH39_17240): protein-export chaperone SecB [K03071]
* ffh (HBH39_12660): signal recognition particle protein [K03106; EC 3.6.5.4]
* ffs (HBH39_06200): signal recognition particle sRNA small type [K01983]
* ftsY (HBH39_01125): signal recognition particle-docking protein FtsY [K03110]
* tatA (HBH39_02190): Sec-independent protein translocase subunit TatA [K03116]
* tatB (HBH39_02185): Sec-independent protein translocase subunit TatB [K03117]
* tatC (HBH39_02180): twin-arginine translocase subunit TatC [K03118]
* lepB (HBH39_12705): signal peptidase I [K03100; EC 3.4.21.89]
* lspA (HBH39_12500): lipoprotein signal peptidase [K03101; EC 3.4.23.36]
